Organism: Streptomyces cinnamoneus. Proteins placed by automatic annotation (unreviewed entries).

Other members. Genes: efp (BLA24_02755, A0A2G1XPY7)

Pathway: polypeptide chain elongation (protein biosynthesis) in Streptomyces cinnamoneus.
